Lysine degradation in Rhodococcus sp. Leaf225
Subsystem of Rhodococcus_sp__Leaf225_SEED_model (roschlec/phdproject), a genome-scale metabolic model of Rhodococcus sp. Leaf225. It holds 6 reactions and 19 genes.
The model file names no subsystems; reactions are grouped by the subsystem or pathway that their identifiers have in BiGG, VMH, KEGG or MetaCyc, so a group may be only a fragment of its pathway.

reaction | equation | compartment | EC | gene rule | PMID
rxn02916_c0: 6-Amino-2-oxohexanoate cyclation | 2-Oxo-6-aminocaproate -> H2O + H+ + delta1-Piperideine-2-carboxylate | cytosol_0 | - | unknown gene | -
rxn00868_c0: Butanoyl-CoA:(acceptor) 2,3-oxidoreductase | NADH + H+ + Crotonyl-CoA -> NAD + Butyryl-CoA | cytosol_0 | 1.3.1.44, 1.3.8.1 | fig|1736300.4.peg.2680 or (fig|1736300.4.peg.2417 or fig|1736300.4.peg.1614 or fig|1736300.4.peg.10 or fig|1736300.4.peg.1670 or fig|1736300.4.peg.2929 or fig|1736300.4.peg.1247 or fig|1736300.4.peg.714 or fig|1736300.4.peg.14 or fig|1736300.4.peg.123 or fig|1736300.4.peg.706 or fig|1736300.4.peg.4413 or fig|1736300.4.peg.4410 or fig|1736300.4.peg.711) | -
rxn00314_c0: N2 D 1 carboxylethyl L lysine NADP plus oxidoreductase L lysine forming | H2O + NADP + Lysopine <-> NADPH + Pyruvate + L-Lysine + H+ | cytosol_0 | 1.5.1.16 | fig|1736300.4.peg.1538 | -
rxn00312_c0: L-Lysine:oxygen 2-oxidoreductase (decarboxylating) | O2 + L-Lysine -> H2O + CO2 + 5-Aminopentanamide | cytosol_0 | 1.13.12.2 | fig|1736300.4.peg.3954 | -
rxn01630_c0: 5-Aminopentanamide amidohydrolase | H2O + 5-Aminopentanamide -> NH3 + 5-Aminopentanoate | cytosol_0 | 3.5.1.30 | fig|1736300.4.peg.618 or fig|1736300.4.peg.618 | -
rxn00320_c0: lysine racemase | L-Lysine <-> D-Lysine | cytosol_0 | 5.1.1.5, 5.1.1.9 | fig|1736300.4.peg.2352 or fig|1736300.4.peg.3795 | -